# Motor proteins - Desmodus rotundus (common vampire bat)
KEGG pathway dro04814
Organism: Desmodus rotundus (common vampire bat) (Eukaryotes > Animals > Mammals > Chiroptera)
Genes are placed on KEGG's reference pathway by orthology. The organism may not use every step.
Class: Cellular Processes > Cell motility

## Genes
DCTN1 (112302952): dynactin subunit 1 isoform X1 [K04648]
ACTG1 (112298712): actin, cytoplasmic 2 [K05692]
ACTB (112319437): actin, cytoplasmic 1 [K05692]
MYL1 (112307807): myosin light chain 1/3, skeletal muscle isoform isoform X1 [K05738]
TNNC1 (112307128): troponin C, slow skeletal and cardiac muscles [K05865]
112301743: tubulin alpha-3 chain-like [K07374]
112301806: tubulin alpha-3 chain [K07374]
TUBA4A (112307747): tubulin alpha-4A chain [K07374]
112307926: tubulin alpha-1D chain-like [K07374]
TUBA8 (112311601): tubulin alpha-8 chain [K07374]
112318375: tubulin alpha-1C chain [K07374]
112318638: tubulin alpha-1A chain [K07374]
TUBA1B (112318639): tubulin alpha-1B chain [K07374]
TUBAL3 (112321272): tubulin alpha chain-like 3 [K07374]
TUBB3 (112296747): LOW QUALITY PROTEIN: tubulin beta-3 chain [K07375]
TUBB2B (112297548): tubulin beta-2B chain [K07375]
TUBB2A (112297549): tubulin beta-2A chain [K07375]
TUBB (112302104): tubulin beta chain [K07375]
TUBB1 (112303881): tubulin beta-1 chain [K07375]
TUBB4B (112306332): tubulin beta-4B chain [K07375]
TUBB4A (112312455): tubulin beta-4A chain [K07375]
TUBB6 (112322846): tubulin beta-6 chain [K07375]
MYO3B (112305736): myosin-IIIb [K08834; EC 2.7.11.1]
MYO3A (112318731): myosin-IIIa [K08834; EC 2.7.11.1]
TPM3 (112316450): tropomyosin alpha-3 chain isoform X1 [K09290]
MYL2 (112310679): myosin regulatory light chain 2, ventricular/cardiac muscle isoform [K10351]
112310708: myosin regulatory light chain 2, ventricular/cardiac muscle isoform-like [K10351]
MYH10 (112308727): myosin-10 isoform X1 [K10352]
MYH14 (112310058): myosin-14 isoform X1 [K10352]
MYH11 (112315043): myosin-11 [K10352]
MYH9 (112321857): myosin-9 [K10352]
ACTA1 (112306113): LOW QUALITY PROTEIN: actin, alpha skeletal muscle [K10354]
MYO1F (112305104): unconventional myosin-If [K10356]
MYO1G (112306970): unconventional myosin-Ig isoform X1 [K10356]
MYO1B (112307778): unconventional myosin-Ib isoform X1 [K10356]
MYO1C (112308503): unconventional myosin-Ic isoform X1 [K10356]
MYO1D (112308520): unconventional myosin-Id [K10356]
MYO1H (112310491): unconventional myosin-Ih [K10356]
MYO1E (112311434): unconventional myosin-Ie [K10356]
MYO1A (112319043): unconventional myosin-Ia [K10356]
MYO5A (112311036): unconventional myosin-Va [K10357]
MYO5C (112311523): unconventional myosin-Vc [K10357]
MYO5B (112322871): unconventional myosin-Vb [K10357]
MYO6 (112319361): unconventional myosin-VI isoform X1 [K10358]
MYO7A (112315985): unconventional myosin-VIIa [K10359]
MYO9A (112301955): unconventional myosin-IXa isoform X1 [K10360]
MYO9B (112305076): unconventional myosin-IXb [K10360]
MYO15B (112298907): myosin XVB [K10361]
MYO15A (112308796): unconventional myosin-XV [K10361]
MYO18A (112308405): unconventional myosin-XVIIIa isoform X1 [K10362]
MYO18B (112310528): unconventional myosin-XVIIIb [K10362]
CAPZA2 (112300416): F-actin-capping protein subunit alpha-2 [K10364]
CAPZA1 (112313527): F-actin-capping protein subunit alpha-1 [K10364]
CAPZA3 (112318636): F-actin-capping protein subunit alpha-3 [K10364]
CAPZB (112299161): F-actin-capping protein subunit beta isoform X1 [K10365]
112318847: troponin I, slow skeletal muscle [K10371]
112318873: LOW QUALITY PROTEIN: troponin I, slow skeletal muscle-like [K10371]
TNNT1 (112313851): troponin T, slow skeletal muscle [K10372]
TPM1 (112311121): tropomyosin alpha-1 chain isoform X1 [K10373]
TPM2 (112304557): tropomyosin beta chain isoform X1 [K10374]
TPM4 (112305157): tropomyosin alpha-4 chain isoform X1 [K10375]
TUBG1 (112298567): tubulin gamma-1 chain [K10389]
112298758: tubulin gamma-2 chain [K10389]
TUBD1 (112316382): tubulin delta chain [K10390]
TUBE1 (112297022): tubulin epsilon chain [K10391]
KIF1B (112299092): kinesin-like protein KIF1B isoform X1 [K10392]
KIF1A (112307812): kinesin-like protein KIF1A isoform X1 [K10392]
KIF1C (112308516): kinesin-like protein KIF1C [K10392]
KIF24 (112304570): kinesin-like protein KIF24 [K10393]
KIF2C (112314572): kinesin-like protein KIF2C isoform X1 [K10393]
KIF2B (112316533): kinesin-like protein KIF2B [K10393]
KIF2A (112320980): kinesin-like protein KIF2A [K10393]
KIF3A (112318091): kinesin-like protein KIF3A isoform X1 [K10394]
KIF4A (112300046): chromosome-associated kinesin KIF4A [K10395]
KIF5C (112313129): kinesin heavy chain [K10396; EC 5.6.1.3]
KIF5B (112317665): kinesin-1 heavy chain [K10396; EC 5.6.1.3]
KIF5A (112319077): kinesin heavy chain isoform X1 [K10396; EC 5.6.1.3]
KIF6 (112302434): kinesin-like protein KIF6 [K10397]
KIF9 (112309582): kinesin-like protein KIF9 [K10397]
KIF11 (112307371): kinesin-like protein KIF11 [K10398]
KIF12 (112306572): kinesin-like protein KIF12 [K10399]
KIF15 (112309747): kinesin-like protein KIF15 [K10400]
KIF18A (112303394): kinesin-like protein KIF18A [K10401]
KIF20B (112307332): kinesin-like protein KIF20B [K10402]
KIF20A (112318136): kinesin-like protein KIF20A isoform X1 [K10402]
KIF22 (112304837): kinesin-like protein KIF22 [K10403]
KIF26A (112311674): kinesin-like protein KIF26A [K10404]
KIF26B (112318771): kinesin-like protein KIF26B [K10404]
KIFC1 (112302458): LOW QUALITY PROTEIN: kinesin-like protein KIFC1 [K10405; EC 5.6.1.4]
KIFC3 (112296716): kinesin-like protein KIFC3 [K10406]
KIFC2 (112315630): kinesin-like protein KIFC2 [K10406]
KLC4 (112302291): kinesin light chain 4 isoform X1 [K10407]
KLC1 (112311242): kinesin light chain 1 [K10407]
KLC3 (112312892): kinesin light chain 3 [K10407]
KLC2 (112317086): kinesin light chain 2 [K10407]
DNAH17 (112298919): LOW QUALITY PROTEIN: dynein heavy chain 17, axonemal [K10408]
DNAH12 (112301142): dynein heavy chain 12, axonemal [K10408]
DNAH1 (112301281): dynein heavy chain 1, axonemal [K10408]
DNAH8 (112302197): dynein heavy chain 8, axonemal [K10408]
DNAH6 (112303059): dynein heavy chain 6, axonemal [K10408]
DNAH3 (112304822): dynein heavy chain 3, axonemal [K10408]
DNAH11 (112306932): dynein heavy chain 11, axonemal [K10408]
DNAH7 (112307638): dynein heavy chain 7, axonemal [K10408]
DNAH9 (112308449): dynein heavy chain 9, axonemal [K10408]
DNAH2 (112308525): dynein heavy chain 2, axonemal [K10408]
DNAH10 (112310449): dynein heavy chain 10, axonemal [K10408]
DNAH14 (112318876): dynein heavy chain 14, axonemal isoform X1 [K10408]
DNAH5 (112320953): dynein heavy chain 5, axonemal [K10408]
DNAI1 (112304534): dynein intermediate chain 1, axonemal [K10409]
DNALI1 (112299529): axonemal dynein light intermediate polypeptide 1 [K10410]
DNAL1 (112311725): dynein light chain 1, axonemal [K10411]
DNAL4 (112321875): dynein light chain 4, axonemal [K10412]
DYNC1H1 (112311986): cytoplasmic dynein 1 heavy chain 1 [K10413]
DYNC2H1 (112314288): LOW QUALITY PROTEIN: cytoplasmic dynein 2 heavy chain 1 [K10414]
DYNC1I2 (112305777): cytoplasmic dynein 1 intermediate chain 2 isoform X1 [K10415]
DYNC1I1 (112319860): cytoplasmic dynein 1 intermediate chain 1 isoform X1 [K10415]
DYNC1LI2 (112300837): cytoplasmic dynein 1 light intermediate chain 2 [K10416]
DYNC1LI1 (112309599): cytoplasmic dynein 1 light intermediate chain 1 [K10416]
DYNC2LI1 (112297957): cytoplasmic dynein 2 light intermediate chain 1 [K10417]
DYNLL1 (112310597): dynein light chain 1, cytoplasmic [K10418]
112315635: LOW QUALITY PROTEIN: dynein light chain 1, cytoplasmic-like [K10418]
DYNLL2 (112316366): dynein light chain 2, cytoplasmic [K10418]
DYNLRB2 (112300591): dynein light chain roadblock-type 2 [K10419]
DYNLRB1 (112304100): dynein light chain roadblock-type 1 isoform X1 [K10419]
DYNLT1 (112297151): dynein light chain Tctex-type 1 [K10420]
DYNLT3 (112307621): dynein light chain Tctex-type 3 [K10420]
DCTN2 (112319022): dynactin subunit 2 isoform X1 [K10424]
DCTN3 (112304444): dynactin subunit 3 [K10425]
DCTN4 (112319573): dynactin subunit 4 isoform X1 [K10426]
DCTN5 (112304772): dynactin subunit 5 [K10427]
DCTN6 (112306771): dynactin subunit 6 [K10428]
DNAI2 (112298891): dynein intermediate chain 2, axonemal [K11143]
CENPE (112317690): centromere-associated protein E [K11498]
TNNC2 (112304012): troponin C, skeletal muscle [K12042]
TNNI2 (112317169): troponin I, fast skeletal muscle [K12043]
112317350: troponin I, fast skeletal muscle-like [K12043]
TNNI3 (112313852): troponin I, cardiac muscle [K12044]
TNNT2 (112318844): troponin T, cardiac muscle [K12045]
TNNT3 (112317085): troponin T, fast skeletal muscle isoform X1 [K12046]
ACTA2 (112307333): actin, aortic smooth muscle [K12313]
ACTC1 (112311247): actin, alpha cardiac muscle 1 isoform X1 [K12314]
ACTG2 (112302953): actin, gamma-enteric smooth muscle isoform X1 [K12315]
MYO10 (112321000): unconventional myosin-X [K12559]
MYL3 (112309882): myosin light chain 3 [K12749]
MYL4 (112316415): myosin light chain 4 [K12750]
MYL6 (112318961): myosin light polypeptide 6 isoform X1 [K12751]
MYL6B (112318962): myosin light chain 6B [K12751]
MYL5 (112316654): myosin light chain 5 [K12753]
MYL7 (112306911): LOW QUALITY PROTEIN: myosin regulatory light chain 2, atrial isoform [K12754]
MYL9 (112303838): myosin regulatory light polypeptide 9 [K12755]
MYL10 (112314752): myosin regulatory light chain 10 [K12756]
112322715: myosin regulatory light chain 12B [K12757]
112322716: myosin regulatory light polypeptide 9 [K12757]
MYL11 (112304819): myosin regulatory light chain 2, skeletal muscle isoform isoform X1 [K12758]
STARD9 (112311517): StAR-related lipid transfer protein 9 [K16491]
HOOK3 (112321389): protein Hook homolog 3 isoform X1 [K16536]
ACTR1A (112300360): alpha-centractin [K16575]
ACTR1B (112315190): beta-centractin [K16575]
ACTR10 (112311341): actin-related protein 10 [K16576]
BICDL2 (112298330): BICD family-like cargo adapter [K16756]
BICDL1 (112310480): BICD family-like cargo adapter [K16756]
MYO16 (112321510): unconventional myosin-XVI [K17481]
MYH7 (112300691): myosin-7 [K17751]
112301295: myosin-6 isoform X1 [K17751]
KIF13A (112309384): kinesin-like protein KIF13A isoform X1 [K17914]
KIF13B (112312301): kinesin-like protein KIF13B [K17914]
KIF14 (112318796): kinesin-like protein KIF14 [K17915]
KIF16B (112303808): kinesin-like protein KIF16B [K17916]
KIF25 (112297301): LOW QUALITY PROTEIN: kinesin-like protein KIF25 [K18627]
KIF7 (112306131): kinesin-like protein KIF7 [K18806]
KIF3B (112303864): kinesin-like protein KIF3B [K20196]
KIF3C (112297758): kinesin-like protein KIF3C [K20197]
KIF17 (112299474): kinesin-like protein KIF17 isoform X1 [K20198]
MYO7B (112313036): unconventional myosin-VIIb [K21868]
KIF21A (112318572): kinesin-like protein KIF21A [K24185]
KIF21B (112318801): kinesin-like protein KIF21B [K24185]
KIF27 (112304481): kinesin-like protein KIF27 isoform X1 [K24186]
MYH7B (112304244): myosin-7B [K24220]
MYH8 (112308404): LOW QUALITY PROTEIN: myosin-8 [K24220]
MYH13 (112308470): myosin-13 [K24220]
112308491: myosin-3 [K24220]
112308902: myosin-2 [K24220]
112308903: myosin-4 [K24220]
112308904: LOW QUALITY PROTEIN: myosin-1-like [K24220]
MYH15 (112320449): LOW QUALITY PROTEIN: myosin-15 [K24220]
DNAI3 (112309135): WD repeat-containing protein 63 [K24722]
DNAI4 (112309103): WD repeat-containing protein 78 [K24723]
KIFAP3 (112298591): kinesin-associated protein 3 [K25388]
DYNLT2 (112297173): tctex1 domain-containing protein 3 [K25419]
DYNLT4 (112314471): tctex1 domain-containing protein 4 [K25420]
DYNLT5 (112309162): tctex1 domain-containing protein 1 [K25421]
MYO19 (112316298): unconventional myosin-XIX [K25838]
KIF18B (112298843): kinesin-like protein KIF18B [K26156]
KIF19 (112298784): kinesin-like protein KIF19 [K26157]
